Organism: Chara braunii
Source: MapMan bin assignment (PLAZA 5.0)

Component RPSa (1):
CBR_g52047

Component RPS9 (2):
CBR_g1214, CBR_g11064

Component RPS10 (2):
CBR_g878, CBR_g24283

Component RPS11 (1):
CBR_g16041

Component RPS12 (1):
CBR_g39666

Component RPS13 (1):
CBR_g22973

Component RPS14 (2):
CBR_g52331, CBR_g6495

Component RPS15 (2):
CBR_g40516, CBR_g17958

Component RPS15a (1):
CBR_g22318

Component RPS16 (1):
CBR_g38159

Component RPS17 (1):
CBR_g6399

Component RPS2 (2):
CBR_g36661, CBR_g40858

Component RPS18 (2):
CBR_g34154 CBR_g34156

Component RPS19 (1):
CBR_g21828

Component RPS20 (1):
CBR_g20003

Component RPS21 (2):
CBR_g28482, CBR_g8281

Component RPS23 (1):
CBR_g26483

Component RPS24 (1):
CBR_g422

Component RPS25 (1):
CBR_g8278

Component RPS26 (1):
CBR_g31251

Component RPS27 (1):
CBR_g40843

Component RPS27a (3):
CBR_g12084, CBR_g50650, CBR_g72634

Component RPS3 (1):
CBR_g5657

Associated component RACK1 (1):
CBR_g74640

Component RPS3a (1):
CBR_g4803

Component RPS4 (1):
CBR_g8986

Component RPS5 (2):
CBR_g19626 CBR_g44333

Component RPS6 (1):
CBR_g26033

Component RPS7 (3):
CBR_g11949, CBR_g27743, CBR_g51369

Component RPS8 (1):
CBR_g32357

MapMan bin: Protein biosynthesis > ribosome biogenesis > small ribosomal subunit (SSU) > SSU proteome
Identifier: 17.1.3.1
Parent bin: Protein biosynthesis > ribosome biogenesis > small ribosomal subunit (SSU)
Child terms with annotated genes: Protein biosynthesis > ribosome biogenesis > small ribosomal subunit (SSU) > SSU proteome > component RPSa (1); Protein biosynthesis > ribosome biogenesis > small ribosomal subunit (SSU) > SSU proteome > component RPS9 (2); Protein biosynthesis > ribosome biogenesis > small ribosomal subunit (SSU) > SSU proteome > component RPS10 (2); Protein biosynthesis > ribosome biogenesis > small ribosomal subunit (SSU) > SSU proteome > component RPS11 (1); Protein biosynthesis > ribosome biogenesis > small ribosomal subunit (SSU) > SSU proteome > component RPS12 (1); Protein biosynthesis > ribosome biogenesis > small ribosomal subunit (SSU) > SSU proteome > component RPS13 (1); Protein biosynthesis > ribosome biogenesis > small ribosomal subunit (SSU) > SSU proteome > component RPS14 (2); Protein biosynthesis > ribosome biogenesis > small ribosomal subunit (SSU) > SSU proteome > component RPS15 (2); Protein biosynthesis > ribosome biogenesis > small ribosomal subunit (SSU) > SSU proteome > component RPS15a (1); Protein biosynthesis > ribosome biogenesis > small ribosomal subunit (SSU) > SSU proteome > component RPS16 (1); Protein biosynthesis > ribosome biogenesis > small ribosomal subunit (SSU) > SSU proteome > component RPS17 (1); Protein biosynthesis > ribosome biogenesis > small ribosomal subunit (SSU) > SSU proteome > component RPS2 (2); Protein biosynthesis > ribosome biogenesis > small ribosomal subunit (SSU) > SSU proteome > component RPS18 (2); Protein biosynthesis > ribosome biogenesis > small ribosomal subunit (SSU) > SSU proteome > component RPS19 (1); Protein biosynthesis > ribosome biogenesis > small ribosomal subunit (SSU) > SSU proteome > component RPS20 (1); Protein biosynthesis > ribosome biogenesis > small ribosomal subunit (SSU) > SSU proteome > component RPS21 (2); Protein biosynthesis > ribosome biogenesis > small ribosomal subunit (SSU) > SSU proteome > component RPS23 (1); Protein biosynthesis > ribosome biogenesis > small ribosomal subunit (SSU) > SSU proteome > component RPS24 (1); Protein biosynthesis > ribosome biogenesis > small ribosomal subunit (SSU) > SSU proteome > component RPS25 (1); Protein biosynthesis > ribosome biogenesis > small ribosomal subunit (SSU) > SSU proteome > component RPS26 (1); Protein biosynthesis > ribosome biogenesis > small ribosomal subunit (SSU) > SSU proteome > component RPS27 (1); Protein biosynthesis > ribosome biogenesis > small ribosomal subunit (SSU) > SSU proteome > component RPS27a (3); Protein biosynthesis > ribosome biogenesis > small ribosomal subunit (SSU) > SSU proteome > component RPS3 (1); Protein biosynthesis > ribosome biogenesis > small ribosomal subunit (SSU) > SSU proteome > associated component RACK1 (1); Protein biosynthesis > ribosome biogenesis > small ribosomal subunit (SSU) > SSU proteome > component RPS3a (1); Protein biosynthesis > ribosome biogenesis > small ribosomal subunit (SSU) > SSU proteome > component RPS4 (1); Protein biosynthesis > ribosome biogenesis > small ribosomal subunit (SSU) > SSU proteome > component RPS5 (2); Protein biosynthesis > ribosome biogenesis > small ribosomal subunit (SSU) > SSU proteome > component RPS6 (1); Protein biosynthesis > ribosome biogenesis > small ribosomal subunit (SSU) > SSU proteome > component RPS7 (3); Protein biosynthesis > ribosome biogenesis > small ribosomal subunit (SSU) > SSU proteome > component RPS8 (1)
